Organism: Mus musculus (translated from human by orthology)
Evidence: text mining, prediction, high-throughput screens or automatic expansion of pathway diagrams; not curated as such by hand

Text-mined or predicted regulation:
1. E2f4 (Transcription factor E2F4) regulates transcription of [this gene product] [HTRIdb, PAZAR, DoRothEA confidence D; PMID 17531812]
2. Sp1 induces transcription of [this gene product] [ExTRI; PMID 12697334]
3. Tal1 (T-cell acute lymphocytic leukemia protein 1 homolog) regulates transcription of [this gene product] [PAZAR, DoRothEA confidence D; PMID 21795385]
4. Transcription factors without a cited paper, each regulates transcription of [this gene product]: Bach1, Fli1, Nfe2l1, Nr4a1, Pax8 [ReMap, DoRothEA confidence D]; Cebpa, Ctcf, E2f1, Egr1, Esr1, Ets1, Fos, Foxa1, Foxp1, Gata2, Gata3, Hnf4a, Mitf, Stat1, Tfap2c, Znf263 [PAZAR, DoRothEA confidence D]; Vdr [ARACNe-GTEx, PAZAR, DoRothEA confidence D]

Target: St3gal3
Identifier: P97325
Protein name: CMP-N-acetylneuraminate-beta-1,4-galactoside alpha-2,3-sialyltransferase